L-homocysteine biosynthesis in Burkholderia puraquae

Class: Amino-acid biosynthesis. Proteins placed by automatic annotation (unreviewed entries).

Sub-pathway: L-homocysteine from S-adenosyl-L-homocysteine
Step 1 of 1: adenosylhomocysteinase (EC 3.13.2.1). Genes: ahcY (B7G54_24170, A0A1X1PCP2)
  S-adenosyl-L-homocysteine + H2O = L-homocysteine + adenosine [RHEA:21708]
